Pathway: Cyanoamino acid metabolism - Aeromicrobium chenweiae
KEGG pathway aez00460
Organism: Aeromicrobium chenweiae (Prokaryotes > Bacteria > Actinomycetota > Aeromicrobium)
Projected from a reference pathway through KEGG orthologs, so not all of it need apply to this organism.
Class: Metabolism > Metabolism of other amino acids

## Reactions
3-Cyano-L-alanine => gamma-Glutamyl-beta-cyanoalanine. 3-Cyano-L-alanine + L-Glutamate <=> gamma-Glutamyl-beta-cyanoalanine + H2O (R03970, EC 2.3.2.2). Catalysed by gamma-glutamyltranspeptidase / glutathione hydrolase: ggt (C3E78_13160), C3E78_13695, C3E78_14430.
3-Aminopropiononitrile => gamma-Glutamyl-beta-aminopropiononitrile. 3-Aminopropiononitrile + L-Glutamate <=> gamma-Glutamyl-beta-aminopropiononitrile + H2O (R03971, EC 2.3.2.2). Catalysed by gamma-glutamyltranspeptidase / glutathione hydrolase: ggt, C3E78_13695, C3E78_14430.
Dhurrin => (S)-4-Hydroxymandelonitrile. Dhurrin + H2O <=> (S)-4-Hydroxymandelonitrile + beta-D-Glucose (R10035, EC 3.2.1.21). Catalysed by beta-glucosidase: C3E78_05200, C3E78_07730; beta-glucosidase: C3E78_11205.
Glycine <=> L-Serine. 5,10-Methylenetetrahydrofolate + Glycine + H2O <=> Tetrahydrofolate + L-Serine (R00945, EC 2.1.2.1). Catalysed by glycine hydroxymethyltransferase: C3E78_00125.
Prunasin => Mandelonitrile. Prunasin + H2O <=> Mandelonitrile + D-Glucose (R02558, EC 3.2.1.21). Catalysed by beta-glucosidase: C3E78_05200, C3E78_07730; beta-glucosidase: C3E78_11205.
Amygdalin => Prunasin. Prunasin + D-Glucose <=> Amygdalin + H2O (R02985, EC 3.2.1.21). Catalysed by beta-glucosidase: C3E78_05200, C3E78_07730; beta-glucosidase: C3E78_11205.
Lotaustralin => (2R)-2-Hydroxy-2-methylbutanenitrile. Lotaustralin + H2O <=> (2R)-2-Hydroxy-2-methylbutanenitrile + beta-D-Glucose (R10039, EC 3.2.1.21). Catalysed by beta-glucosidase: C3E78_05200, C3E78_07730; beta-glucosidase: C3E78_11205.
Linamarin => Acetone cyanohydrin. Linamarin + H2O <=> Acetone cyanohydrin + beta-D-Glucose (R10040, EC 3.2.1.21). Catalysed by beta-glucosidase: C3E78_05200, C3E78_07730; beta-glucosidase: C3E78_11205.
